One subsystem of AGORA2 Lachnospiraceae nov ERR171283, a genome-scale metabolic model of Lachnospiraceae nov ERR171283, version 2.01: 14 reactions and 15 genes.
Reactions are grouped by the subsystem they have in other AGORA2 strains.

- N-acetyl-D-glucosamine 6-phosphate(2-) + H2O → Acetate + D-Glucosamine 6-phosphate in the cytoplasm. N-Acetylglucosamine-6-Phosphate Deacetylase (EC 3.5.1.25), encoded by ERR171283.contigs.RAST.CDS.2350.
- D-Glucosamine 6-phosphate + H2O → D-Fructose 6-phosphate + Ammonium in the cytoplasm. Glucosamine-6-Phosphate Deaminase (EC 3.5.99.6), encoded by ERR171283.contigs.RAST.CDS.2349.
- D-Fructose 6-phosphate + L-glutamine → D-Glucosamine 6-phosphate + L-glutamate in the cytoplasm. Glutamine-Fructose-6-Phosphate Transaminase (EC 2.6.1.16), encoded by ERR171283.contigs.RAST.CDS.718.
- N,N-diacetylchitobiose + H2O ⇌ 2 N-acetyl-D-glucosamine in the cytoplasm. Hexosaminidase (EC 3.2.1.52), encoded by ERR171283.contigs.RAST.CDS.396.
- N-Acetyl-D-glucosamine 1-phosphate + H+ + UTP → Diphosphate + UDP-N-acetyl-alpha-D-glucosamine(2-) in the cytoplasm. UDP-N-Acetylglucosamine Diphosphorylase (EC 2.7.7.23), encoded by ERR171283.contigs.RAST.CDS.1151 and unknown gene.
- UDP-N-acetyl-alpha-D-glucosamine(2-) ⇌ UDP-N-acetyl-D-mannosamine in the cytoplasm. UDP-N-acetylglucosamine 2-epimerase (EC 5.1.3.14), encoded by ERR171283.contigs.RAST.CDS.820 or ERR171283.contigs.RAST.CDS.625.
- UDP-N-acetyl-D-mannosamine + Undecaprenyl diphospho N-acetyl-glucosamine ⇌ N-Acetyl-beta-D-mannosaminyl-1,4-N-acetyl-D- glucosaminyldiphosphoundecaprenol + H+ + UDP in the cytoplasm. beta-1,4-N-acetylmannosaminyltransferase (EC 2.4.1.187), no gene assigned.
- H2O + UDP-N-acetyl-alpha-D-glucosamine(2-) ⇌ N-acetyl-D-mannosamine + H+ + UDP in the cytoplasm. UDP-N-acetyl-D-glucosamine 2-epimerase (Hydrolysis) (EC 3.2.1.183, 5.1.3.14, 5.1.3.7), encoded by ERR171283.contigs.RAST.CDS.820 or ERR171283.contigs.RAST.CDS.625.
- N-acetyl-D-mannosamine + H2O + Phosphoenolpyruvate → N-acetylneuraminate + phosphate in the cytoplasm. N-acetylneuraminate synthase (EC 2.5.1.56, 4.1.3.19), encoded by ERR171283.contigs.RAST.CDS.627.
- N-acetylneuraminate + CTP → CMP-N-acetyl-beta-neuraminate(2-) + Diphosphate in the cytoplasm. CMP Sialic Acid Synthase (EC 2.7.7.43), encoded by ERR171283.contigs.RAST.CDS.626.
- N-acetyl-D-mannosamine + ATP → N-acetyl-D-mannosamine 6-phosphate(2-) + ADP + H+ in the cytoplasm. N-Acetyl-D-Mannosamine Kinase (EC 2.7.1.60), encoded by ERR171283.contigs.RAST.CDS.1283.
- UDP-N-acetyl-alpha-D-glucosamine(2-) ⇌ UDP-N-acetyl-D-galactosamine(2-) in the cytoplasm. UDP-N-Acetylglucosamine 4-Epimerase (EC 5.1.3.7), encoded by ERR171283.contigs.RAST.CDS.378 or ERR171283.contigs.RAST.CDS.3230 or ERR171283.contigs.RAST.CDS.827.
- Phosphoenolpyruvate + UDP-N-acetyl-alpha-D-glucosamine(2-) ⇌ phosphate + UDP-N-acetyl-3-O-(1-carboxyvinyl)-D-glucosamine in the cytoplasm. UDP-N-acetylglucosamine 1-carboxyvinyltransferase (EC 2.5.1.7), encoded by ERR171283.contigs.RAST.CDS.2669.
- UDP-D-galactose(2-) → UDP-D-galacto-1,4-furanose in the cytoplasm. UDPgalactopyranose mutase (EC 5.4.99.9), encoded by ERR171283.contigs.RAST.CDS.2959.

Genes: ERR171283.contigs.RAST.CDS.627, ERR171283.contigs.RAST.CDS.2350, ERR171283.contigs.RAST.CDS.396, ERR171283.contigs.RAST.CDS.1283, ERR171283.contigs.RAST.CDS.626, ERR171283.contigs.RAST.CDS.2349, ERR171283.contigs.RAST.CDS.718, ERR171283.contigs.RAST.CDS.820, ERR171283.contigs.RAST.CDS.625, ERR171283.contigs.RAST.CDS.378, ERR171283.contigs.RAST.CDS.3230, ERR171283.contigs.RAST.CDS.827, ERR171283.contigs.RAST.CDS.2669, ERR171283.contigs.RAST.CDS.1151, ERR171283.contigs.RAST.CDS.2959

Subsystem: Aminosugar metabolism